Myo-inositol biosynthesis in Pelodiscus sinensis

Class: Polyol metabolism. Proteins placed by automatic annotation (unreviewed entries).

Sub-pathway: myo-inositol from D-glucose 6-phosphate
Step 2 of 2: inositol-phosphate phosphatase (EC 3.1.3.25). Genes: ENSPSIG00000012734.1 (K7G1U8)
  a myo-inositol phosphate + H2O = myo-inositol + phosphate [RHEA:24056]
Step 2 of 2: inositol-phosphate phosphatase (EC 3.1.3.25); D-galactose 1-phosphate phosphatase (EC 3.1.3.94). Genes: ENSPSIG00000002386.1 (K7F312)
  a myo-inositol phosphate + H2O = myo-inositol + phosphate [RHEA:24056]
  alpha-D-glucose 1-phosphate + H2O = D-glucose + phosphate [RHEA:19933]
  1D-myo-inositol 2-phosphate + H2O = myo-inositol + phosphate [RHEA:44152]
  1D-myo-inositol 5-phosphate + H2O = myo-inositol + phosphate [RHEA:44156]
  1D-myo-inositol 3-phosphate + H2O = myo-inositol + phosphate [RHEA:30739]
  alpha-D-galactose 1-phosphate + H2O = D-galactose + phosphate [RHEA:29315]
  adenosine 2'-phosphate + H2O = adenosine + phosphate [RHEA:37343]
  1D-myo-inositol 1-phosphate + H2O = myo-inositol + phosphate [RHEA:27670]
  1D-myo-inositol 4-phosphate + H2O = myo-inositol + phosphate [RHEA:30735]
  glycerol 2-phosphate + H2O = glycerol + phosphate [RHEA:13105]
  1D-myo-inositol 6-phosphate + H2O = myo-inositol + phosphate [RHEA:44160]
  scyllo-inositol 1-phosphate + H2O = scyllo-inositol + phosphate [RHEA:82131]
  beta-D-fructose 1-phosphate + H2O = D-fructose + phosphate [RHEA:35603]
  D-glucose 6-phosphate + H2O = D-glucose + phosphate [RHEA:16689]
